Gut microbiome atlas model msp_1866: Peptidoglycan biosynthesis
Organism: unclassified Clostridium (metagenomic species pangenome msp_1866)
5 reactions.
The model file names no subsystems; reactions are grouped by the subsystem or pathway that their identifiers have in BiGG, VMH, KEGG or MetaCyc, so a group may be only a fragment of its pathway.

reaction | equation | compartment | EC | gene rule | PMID
Undecaprenyl-diphospho-N-acetylmuramoyl-(N-acetylglucosamine)- | ATP + NH3 + Undecaprenyl-diphospho-N-acetylmuramoyl-(N-acetylglucosamine)-L-alanyl-gamma-D-glutamyl-L-lysyl-D-alanyl-D-alanine → ADP + Phosphate + H+ + Undecaprenyl-diphospho-N-acetylmuramoyl-(N-acetylglucosamine)-L-alanyl-D-isoglutaminyl-L-lysyl-D-alanyl-D-alanine | cytosol | 6.3.1.2 | - | -
Undecaprenyl-diphosphate phosphohydrolase | H2O + Bactoprenyl diphosphate → Phosphate + H+ + Undecaprenylphosphate | cytosol | 3.6.1.27 | - | -
UDPMurAc(oyl-L-Ala-D-gamma-Glu-L-Lys-D-Ala-D-Ala):undecaprenyl- | Undecaprenylphosphate + UDPMurAc(oyl-L-Ala-D-gamma-Glu-L-Lys-D-Ala-D-Ala) ⇌ UMP + MurAc(oyl-L-Ala-D-gamma-Glu-L-Lys-D-Ala-D-Ala)-diphospho- undecaprenol | cytosol | 2.7.8.13 | - | -
UDPMurAc(oyl-L-Ala-D-gamma-Glu-L-Lys-D-Ala-D-Ala):undecaprenyl- | Undecaprenylphosphate + UDP-N-acetylmuramoyl-L-alanyl-D-glutamyl-6-carboxy-L-lysyl-D-alanyl- D-alanine ⇌ UMP + Undecaprenyl-diphospho-N-acetylmuramoyl-L-alanyl-D-glutamyl-meso-2-6-diaminopimeloyl-D-alanyl-D-alanine | cytosol | 2.7.8.13 | - | -
UDP-N-acetylglucosamine-N-acetylmuramyl-(pentapeptide)pyrophosphoryl-undecaprenol N-acetylglucosamine transferase | UDP-N-acetylglucosamine + Undecaprenyl-diphospho-N-acetylmuramoyl-L-alanyl-D-glutamyl-meso-2-6-diaminopimeloyl-D-alanyl-D-alanine ⇌ UDP + Undecaprenyl-diphospho-N-acetylmuramoyl--N-acetylglucosamine-L-ala-D-glu-meso-2-6-diaminopimeloyl-D-ala-D-ala | cytosol | 2.4.1.227 | - | -